EMBL GEMs Acidihalobacter prosperus V6: Pyrimidine catabolism
Organism: Acidihalobacter prosperus V6
3 reactions and 1 gene.
The model file names no subsystems; reactions are grouped by the subsystem or pathway that their identifiers have in BiGG, VMH, KEGG or MetaCyc, so a group may be only a fragment of its pathway.

1. Dihydropyrimidinase (5,6-dihydrouracil) (DHPM1), EC 3.5.2.2
   5,6-dihydrouracil + H2O => H+ + N-Carbamoyl-beta-alanine  (cytosol)

2. B-ureidopropionase (UPPN), EC 3.5.1.6
   2 H+ + H2O + N-Carbamoyl-beta-alanine => Beta-Alanine + CO2 + Ammonium  (cytosol)
   Genes: WP_070071712.1

3. Dihydrouracil dehydrogenase (NADP) (DURAD), EC 1.3.1.2
   5,6-dihydrouracil + NADP+ <=> H+ + NADPH + Uracil  (cytosol)